Pathway: Folate transport and metabolism - Larus michahellis (yellow-legged gull)
KEGG pathway lmic04981
Organism: Larus michahellis (yellow-legged gull) (Eukaryotes > Animals > Birds > other Neoaves)
Projected from a reference pathway through KEGG orthologs, so not all of it need apply to this organism.
Only part of this genome's gene assignments is listed here.
Class: Organismal Systems > Digestive system

[Genes]
* 141736487: betaine-homocysteine S-methyltransferase [K00544; EC 2.1.1.5]
* MTR (141740775): 5-methyltetrahydrofolate--homocysteine methyltransferase [K00548; EC 2.1.1.13]
* SHMT2 (141733970): glycine hydroxymethyltransferase [K00600; EC 2.1.2.1]
* SHMT1 (141748051): glycine hydroxymethyltransferase [K00600; EC 2.1.2.1]
* FPGS (141751571): folylpolyglutamate synthase [K01930; EC 6.3.2.17]
* MTHFS (141748799): 5-formyltetrahydrofolate cyclo-ligase [K01934; EC 6.3.3.2]
* 141742768: solute carrier organic anion transporter family, member 1B [K05043]
* 141747066: ATP-binding cassette, subfamily C (CFTR/MRP), member 1 [K05665; EC 7.6.2.3]
* ABCC3 (141751239): ATP-binding cassette, subfamily C (CFTR/MRP), member 3 [K05667]
* ABCC5 (141745028): ATP-binding cassette, subfamily C (CFTR/MRP), member 5 [K05668]
* ABCC4 (141733105): ATP-binding cassette, subfamily C (CFTR/MRP), member 4 [K05673]
* ABCG2 (141743651): ATP-binding cassette, subfamily G (WHITE), member 2 [K05681]
* 141745430: ATP-binding cassette, subfamily G (WHITE), member 2 [K05681]
* 141735346: solute carrier family 22 member 6-like [K08203]
* SLCO2B1 (141737487): solute carrier organic anion transporter family, member 2B [K14352]
* 141738000: glutamate carboxypeptidase 2-like [K14592; EC 3.4.17.21]
* SLC19A1 (141746388): solute carrier family 19 (folate transporter), member 1 [K14609]
* SLC46A1 (141746341): MFS transporter, PCFT/HCP family, solute carrier family 46 (folate transporter), member 1 [K14613]
* MTHFR (141732098): methylenetetrahydrofolate reductase (NADPH) [K25004; EC 1.5.1.53]
